Urate degradation in Sarcophilus harrisii

Class: Purine metabolism. Proteins placed by automatic annotation (unreviewed entries).

Sub-pathway: (S)-allantoin from urate
Step 1 of 3: factor independent urate hydroxylase (EC 1.7.3.3). Genes: LOC100917431 (G3WZS2)
  urate + O2 + H2O = 5-hydroxyisourate + H2O2 [RHEA:21368]
Step 3 of 3: 2-oxo-4-hydroxy-4-carboxy-5-ureidoimidazoline decarboxylase (EC 4.1.1.97). Genes: URAD (A0A7N4NNF6)
  5-hydroxy-2-oxo-4-ureido-2,5-dihydro-1H-imidazole-5-carboxylate + H(+) = (S)-allantoin + CO2 [RHEA:26301]
